Organism: Roseovarius marisflavi. Proteins placed by automatic annotation (unreviewed entries).

Sub-pathway: D-alanine from L-alanine
Step 1 of 1: alanine racemase (EC 5.1.1.1). Genes: SAMN05444414_101287 (A0A1M6VFS4)
  L-alanine = D-alanine [RHEA:20249]

Pathway: D-alanine biosynthesis (amino-acid biosynthesis) in Roseovarius marisflavi.
